Organism: Nocardioides oleivorans. Proteins placed by automatic annotation (unreviewed entries).

Member: trehalose-phosphatase (EC 3.1.3.12). Genes: otsB (EUA93_02965, A0A4V1RKT6)
  alpha,alpha-trehalose 6-phosphate + H2O = alpha,alpha-trehalose + phosphate [RHEA:23420]
Other members. Genes: treZ (EUA93_12710, A0A4Q2S0Y5)

Pathway: trehalose biosynthesis (glycan biosynthesis) in Nocardioides oleivorans.
